# Carbohydrate metabolism > starch metabolism > degradation > hydrolysis and phosphorolysis > starch-debranching activities

Organism: Brachypodium distachyon
Source: MapMan bin assignment (PLAZA 5.0)

Carbohydrate metabolism > starch metabolism > degradation > hydrolysis and phosphorolysis > starch-debranching activities > isoamylase (ISA3) (1):
LOC100831289

Carbohydrate metabolism > starch metabolism > degradation > hydrolysis and phosphorolysis > starch-debranching activities > pullulanase (PU1) (1):
- LOC100831209 (pullulanase 1, chloroplastic)

Identifier: 3.2.3.3.2
Parent bin: Carbohydrate metabolism > starch metabolism > degradation > hydrolysis and phosphorolysis
Child terms with annotated genes: Carbohydrate metabolism > starch metabolism > degradation > hydrolysis and phosphorolysis > starch-debranching activities > isoamylase (ISA3) (1); Carbohydrate metabolism > starch metabolism > degradation > hydrolysis and phosphorolysis > starch-debranching activities > pullulanase (PU1) (1)
